DNA replication - Bacillus stercoris
KEGG pathway bstr03030
Organism: Bacillus stercoris (Prokaryotes > Bacteria > Bacilli > Bacillus)
Projected from a reference pathway through KEGG orthologs, so not all of it need apply to this organism.
Class: Genetic Information Processing > Replication and repair

[Genes]
  dnaE (QI003_17805): DNA polymerase III subunit alpha [K02337; EC 2.7.7.7]
  QI003_08895: PolC-type DNA polymerase III [K03763; EC 2.7.7.7]
  QI003_12320: PolC-type DNA polymerase III [K03763; EC 2.7.7.7]
  dnaX (QI003_00130): DNA polymerase III subunit gamma/tau [K02343; EC 2.7.7.7]
  holB (QI003_00215): DNA polymerase III subunit delta' [K02341; EC 2.7.7.7]
  holA (QI003_16170): DNA polymerase III subunit delta [K02340; EC 2.7.7.7]
  dnaN (QI003_00010): DNA polymerase III subunit beta [K02338; EC 2.7.7.7]
  dnaB (QI003_23870): replicative DNA helicase [K02314; EC 5.6.2.3]
  dnaG (QI003_15995): DNA primase [K02316; EC 2.7.7.101]
  ssbA (QI003_24100): single-stranded DNA-binding protein SsbA [K03111]
  ssbB (QI003_21625): single-stranded DNA-binding protein SsbB [K03111]
  QI003_10880: ribonuclease H family protein [K03469; EC 3.1.26.4]
  QI003_10890: reverse transcriptase-like protein [K03469; EC 3.1.26.4]
  QI003_14310: ribonuclease H family protein [K03469; EC 3.1.26.4]
  QI003_14320: reverse transcriptase-like protein [K03469; EC 3.1.26.4]
  rnhB (QI003_08630): ribonuclease HII [K03470; EC 3.1.26.4]
  rnhB (QI003_12055): ribonuclease HII [K03470; EC 3.1.26.4]
  rnhC (QI003_17485): ribonuclease HIII [K03471; EC 3.1.26.4]
  polA (QI003_17735): DNA polymerase I [K02335; EC 2.7.7.7]
  ligA (QI003_03630): NAD-dependent DNA ligase LigA [K01972; EC 6.5.1.2]
